Photosystem I in Reichenbachiella BKB1-1

Genome GCF_025502585.1 (Bacteroidota); 2 of 17 orthologous groups present.

- Ycf3, Photosystem I assembly protein Ycf3, contains TPR repeats (COG5713): N6H18_RS04875 (WP_262310711.1, 430 aa), N6H18_RS13750 (WP_262308854.1, 647 aa), N6H18_RS14595 (WP_262309017.1, 398 aa), N6H18_RS15245 (WP_262309143.1, 934 aa)
- Ycf37, Photosystem I assembly protein Ycf37, contains TPR repeats (COG5714): N6H18_RS13610 (WP_262308826.1, 196 aa)
Not found in this genome: PsaA (COG5701), PsaB (COG5702), PsaC (COG5703), PsaD (COG5704), PsaE (COG5705), PsaF (COG5706), PsaI (COG5707), PsaJ (COG5708), PsaK (COG5709), PsaL (COG5710), PsaM (COG5711), Ycf4 (COG5712), Ycf33 (COG5715), LHCA5 (COG5743), PsaX (COG5745)
